guanosine nucleotides degradation II

Organism: Zea mays Ms71
Source: MaizeGDB_E2P2_Ms71 E2P2 pathway table (computationally predicted pathway/genome database)

Reactions in order:
1. GMP + H2O => guanosine + phosphate (EC 3.1.3.5; RXN-7609)
   enzyme: 5'-nucleotidase, encoded by Zm00035ab060570, Zm00035ab160240, Zm00035ab225520, Zm00035ab314200, Zm00035ab326100, Zm00035ab347150, Zm00035ab374920
2. guanosine + H2O => D-ribofuranose + guanine (EC 3.2.2.1; RXN0-366)
   enzyme: purine nucleosidase, encoded by Zm00035ab098710
3. H+ + H2O + guanine => xanthine + ammonium (EC 3.5.4.3; GUANINE-DEAMINASE-RXN)
   enzyme: guanine deaminase, encoded by Zm00035ab064580, Zm00035ab098670, Zm00035ab099410, Zm00035ab177210, Zm00035ab310680, Zm00035ab315690, Zm00035ab315710
4. xanthine + NAD+ + H2O <=> urate + NADH + H+ (EC 1.17.1.4; RXN0-901)
   enzyme: xanthine dehydrogenase, encoded by Zm00035ab003480, Zm00035ab021520

Genes (17): Zm00035ab060570, Zm00035ab160240, Zm00035ab225520, Zm00035ab314200, Zm00035ab326100, Zm00035ab347150, Zm00035ab374920, Zm00035ab098710, Zm00035ab064580, Zm00035ab098670, Zm00035ab099410, Zm00035ab177210, Zm00035ab310680, Zm00035ab315690, Zm00035ab315710, Zm00035ab003480, Zm00035ab021520

Identifier: PWY-6606
Pathway class: Guanosine Nucleotide Degradation
Evidence in the reference record: computational

Summary (from the reference record of this pathway):
General Background The distinction between nucleoside degradation and salvage is not always straight forward. A general rule is that degradation pathways start with the nucleotide forms and convert them to simpler forms, eventually leading to complete mineralization, while salvage pathways start with either the nucleoside or the free base form, and convert those to the nucleotide forms. Nucleotide recycling is achieved by a combination of both types - a nucleotide is partially degraded via a degradation pathway, but the products are shuttled into a salvage pathway rather then towrds complete mineralization. About This Pathway In most plants, purine nucleotides are completely degraded to CO2 and ammonia via the ureides S-allantoin and allantoate. This degradation proceeds via the intermediates xanthine and urate. The initial step of GMP degradation in this pathway is the conversion of GMP to guanosine, which can be degraded to xanthine via guanine. The enzyme that converts guanosine to guanine, guanosine deaminase, has been reported in fungi [PMID 7551735] and green plants. A different route from guanosine to xanthine is described in guanosine nucleotides degradation I. xanthine is converted to urate by xanthine dehydrogenase [PMID 14726515], and the latter is converted to S-allantoin as described in urate degradation to allantoin. This plant/fungal pathway is very similar to that found in mammals. However, mammals do not have the enzyme guanosine deaminase (EC 3.5.4.15) and instead use purine nucleoside phosphorylase (EC 2.4.2.1) [PMID 14725335] (see pathway guanosine nucleotides degradation III).
